RNA biosynthesis > RNA polymerase II-dependent transcription > RNA polymerase-II phosphorylation/dephosphorylation
Chenopodium quinoa, MapMan bin assignment (PLAZA 5.0)

Identifier: 15.3.2
Parent bin: RNA biosynthesis > RNA polymerase II-dependent transcription
Child terms with annotated genes: RNA biosynthesis > RNA polymerase II-dependent transcription > RNA polymerase-II phosphorylation/dephosphorylation > CTDK-I protein kinase complex (6); RNA biosynthesis > RNA polymerase II-dependent transcription > RNA polymerase-II phosphorylation/dephosphorylation > group-I phosphatase (3); RNA biosynthesis > RNA polymerase II-dependent transcription > RNA polymerase-II phosphorylation/dephosphorylation > group-II phosphatase (6); RNA biosynthesis > RNA polymerase II-dependent transcription > RNA polymerase-II phosphorylation/dephosphorylation > group-III phosphatase (4)

RNA biosynthesis > RNA polymerase II-dependent transcription > RNA polymerase-II phosphorylation/dephosphorylation > CTDK-I protein kinase complex (6):
- AUR62024327
- AUR62039760
- LOC110682214 (cyclin-dependent kinase C-1-like)
- LOC110718243 (cyclin-dependent kinase C-1-like)
- LOC110721927 (cyclin-dependent kinase C-2-like)
- LOC110734546 (cyclin-T1-3-like)

RNA biosynthesis > RNA polymerase II-dependent transcription > RNA polymerase-II phosphorylation/dephosphorylation > group-I phosphatase (3):
LOC110686587 LOC110693587 LOC110706876

RNA biosynthesis > RNA polymerase II-dependent transcription > RNA polymerase-II phosphorylation/dephosphorylation > group-II phosphatase (6):
- LOC110693761 (RNA polymerase II C-terminal domain phosphatase-like 4)
- LOC110689481 (RNA polymerase II C-terminal domain phosphatase-like 4)
- AUR62016253
- LOC110696254 (RNA polymerase II C-terminal domain phosphatase-like 4)
- AUR62005899
- LOC110706842 (RNA polymerase II C-terminal domain phosphatase-like 4)

RNA biosynthesis > RNA polymerase II-dependent transcription > RNA polymerase-II phosphorylation/dephosphorylation > group-III phosphatase (4):
AUR62005618 AUR62035800 LOC110690027 LOC110712455
